# Mycolic acid biosynthesis - Auritidibacter ignavus
KEGG pathway aig00074
Organism: Auritidibacter ignavus (Prokaryotes > Bacteria > Actinomycetota > Auritidibacter)
Genes are placed on KEGG's reference pathway by orthology. The organism may not use every step.
Only part of this genome's gene assignments is listed here.
Class: Metabolism > Lipid metabolism

Reactions:
* Acetyl-CoA => Malonyl-CoA. ATP + Acetyl-CoA + HCO3- <=> ADP + Orthophosphate + Malonyl-CoA (R00742, EC 6.4.1.2). Catalysed by acetyl-CoA/propionyl-CoA/long-chain acyl-CoA carboxylase, biotin carboxylase, biotin carboxyl carrier protein: QDX25_05555, QDX25_10935.
* Malonyl-CoA + Acyl-carrier protein => Malonyl-[acyl-carrier protein]. Malonyl-CoA + Acyl-carrier protein <=> CoA + Malonyl-[acyl-carrier protein] (R01626, EC 2.3.1.39). Catalysed by [acyl-carrier-protein] S-malonyltransferase: QDX25_01560.
* Very-long-chain acyl-CoA => Very-long-chain alpha-carboxyacyl-CoA. ATP + Very-long-chain acyl-CoA + HCO3- <=> ADP + Orthophosphate + Very-long-chain alpha-carboxyacyl-CoA (R13256, EC 6.4.1.-). Catalysed by acetyl-CoA/propionyl-CoA/long-chain acyl-CoA carboxylase, biotin carboxylase, biotin carboxyl carrier protein: QDX25_05555, QDX25_10935; propionyl-CoA/long-chain acyl-CoA carboxylase carboxyl transferase subunit: QDX25_05540.
* Apo-[acyl-carrier protein] => Acyl-carrier protein. CoA + Apo-[acyl-carrier protein] <=> Adenosine 3',5'-bisphosphate + Acyl-carrier protein (R01625, EC 2.7.8.7). Catalysed by holo-[acyl-carrier protein] synthase: QDX25_12490.
